Redox homeostasis > enzymatic reactive oxygen scavenging > superoxide dismutase activities > manganese superoxide dismutase (MSD)
Eucalyptus grandis, MapMan bin assignment (PLAZA 5.0)

Identifier: 10.2.1.2
Parent bin: Redox homeostasis > enzymatic reactive oxygen scavenging > superoxide dismutase activities

Genes assigned to this bin (2):
- LOC104420993 (superoxide dismutase [Mn], mitochondrial)
- LOC104454459 (superoxide dismutase [Mn], mitochondrial)
